CoA synthesis in Shigella sonnei FDAARGOS 128
Subsystem of AGORA2 Shigella sonnei FDAARGOS 128, a genome-scale metabolic model of Shigella sonnei FDAARGOS 128, version 2.01. It holds 11 reactions and 10 genes.

1. 3-methyl-2-oxobutanoate hydroxymethyltransferase, EC 2.1.2.11
   3-methyl-2-oxobutanoate + Water + 5,10-Methylenetetrahydrofolate => 2-Dehydropantoate + 5,6,7,8-Tetrahydrofolate  (cytosol)
   Genes: Shigella_sonnei_FDAARGOS_128__.RAST.CDS.3711

2. 2 dehydropantoate 2 reductase, EC 1.1.1.169
   2-Dehydropantoate + proton + Nicotinamide adenine dinucleotide phosphate - reduced <=> Nicotinamide adenine dinucleotide phosphate + (R)-Pantoate  (cytosol)
   Genes: Shigella_sonnei_FDAARGOS_128__.RAST.CDS.4507 or Shigella_sonnei_FDAARGOS_128__.RAST.CDS.3433

3. pantothenate synthase, EC 6.3.2.1
   beta-alanine + ATP + (R)-Pantoate => AMP + proton + (R)-Pantothenate + Diphosphate  (cytosol)
   Genes: Shigella_sonnei_FDAARGOS_128__.RAST.CDS.3712

4. Pantothenate Kinase, EC 2.7.1.33
   ATP + (R)-Pantothenate => D-4-Phosphopantothenate + ADP + proton  (cytosol)
   Genes: Shigella_sonnei_FDAARGOS_128__.RAST.CDS.4288

5. Phosphopantothenate-Cysteine Ligase, EC 6.3.2.-, 6.3.2.5
   D-4-Phosphopantothenate + ATP + L-cysteine => N-((R)-4-Phosphopantothenoyl)-L-cysteine + AMP + proton + Diphosphate  (cytosol)
   Genes: Shigella_sonnei_FDAARGOS_128__.RAST.CDS.4715

6. Phosphopantothenoylcysteine Decarboxylase, EC 4.1.1.36
   N-((R)-4-Phosphopantothenoyl)-L-cysteine + proton => Carbon dioxide + Pantetheine 4-phosphate  (cytosol)
   Genes: Shigella_sonnei_FDAARGOS_128__.RAST.CDS.4715 and Shigella_sonnei_FDAARGOS_128__.RAST.CDS.4715

7. Phosphopantetheine Adenylyltransferase (Ec 2.7.7.3)
   ATP + proton + Pantetheine 4-phosphate => Dephospho-CoA + Diphosphate  (cytosol)
   Genes: Shigella_sonnei_FDAARGOS_128__.RAST.CDS.4708

8. Dephospho Coenzyme A Kinase, EC 2.7.1.24
   ATP + Dephospho-CoA => ADP + Coenzyme A + proton  (cytosol)
   Genes: Shigella_sonnei_FDAARGOS_128__.RAST.CDS.3742

9. (R)-4-Phosphopantothenate:L-Cysteine Ligase Ec:6.3.2.5
   D-4-Phosphopantothenate + CTP + L-cysteine => N-((R)-4-Phosphopantothenoyl)-L-cysteine + CMP + proton + Diphosphate  (cytosol)
   Genes: Shigella_sonnei_FDAARGOS_128__.RAST.CDS.4715

10. acyl-carrier protein synthase, EC 2.7.8.7
   apoprotein + Coenzyme A => acyl carrier protein + proton + adenosine 3,5-bismonophosphate(4-)  (cytosol)
   Genes: Shigella_sonnei_FDAARGOS_128__.RAST.CDS.800

11. [acyl-carrier-protein] phosphodiesterase, EC 3.1.4.14
   acyl carrier protein + Water => apoprotein + proton + Pantetheine 4-phosphate  (cytosol)
   Genes: Shigella_sonnei_FDAARGOS_128__.RAST.CDS.3454